Pathway: Lysine biosynthesis - Thalassolituus hydrocarboniclasticus
KEGG pathway twan00300
Organism: Thalassolituus hydrocarboniclasticus (Prokaryotes > Bacteria > other Gammaproteobacteria > Thalassolituus)
Projected from a reference pathway through KEGG orthologs, so not all of it need apply to this organism.
Only part of this genome's gene assignments is listed here.
Class: Metabolism > Amino acid metabolism

Lysine biosynthesis, succinyl-DAP pathway, aspartate => lysine (module M00016, complete in this genome)
(1) L-Aspartate => 4-Phospho-L-aspartate. ATP + L-Aspartate <=> ADP + 4-Phospho-L-aspartate (R00480, EC 2.7.2.4). Catalysed by aspartate kinase: HUF19_14960.
(2) 4-Phospho-L-aspartate => L-Aspartate 4-semialdehyde. L-Aspartate 4-semialdehyde + Orthophosphate + NADP+ <=> 4-Phospho-L-aspartate + NADPH + H+ (R02291, EC 1.2.1.11). Catalysed by aspartate-semialdehyde dehydrogenase: asd (HUF19_07965).
(3) L-Aspartate 4-semialdehyde => (2S,4S)-4-Hydroxy-2,3,4,5-tetrahydrodipicolinate. Reaction R10147.
(4) (2S,4S)-4-Hydroxy-2,3,4,5-tetrahydrodipicolinate => 2,3,4,5-Tetrahydrodipicolinate. 2,3,4,5-Tetrahydrodipicolinate + NAD+ + H2O <=> (2S,4S)-4-Hydroxy-2,3,4,5-tetrahydrodipicolinate + NADH + H+ (R04198, EC 1.17.1.8). Catalysed by 4-hydroxy-tetrahydrodipicolinate reductase: dapB (HUF19_13660). Alternatively: 2,3,4,5-Tetrahydrodipicolinate + NADP+ + H2O <=> (2S,4S)-4-Hydroxy-2,3,4,5-tetrahydrodipicolinate + NADPH + H+ (R04199, EC 1.17.1.8). Catalysed by 4-hydroxy-tetrahydrodipicolinate reductase: dapB.
(5) 2,3,4,5-Tetrahydrodipicolinate => N-Succinyl-2-L-amino-6-oxoheptanedioate. Succinyl-CoA + 2,3,4,5-Tetrahydrodipicolinate + H2O <=> CoA + N-Succinyl-2-L-amino-6-oxoheptanedioate (R04365, EC 2.3.1.117). Catalysed by 2,3,4,5-tetrahydropyridine-2,6-dicarboxylate N-succinyltransferase: dapD (HUF19_11885).
(6) N-Succinyl-2-L-amino-6-oxoheptanedioate <=> N-Succinyl-LL-2,6-diaminoheptanedioate. N-Succinyl-LL-2,6-diaminoheptanedioate + 2-Oxoglutarate <=> N-Succinyl-2-L-amino-6-oxoheptanedioate + L-Glutamate (R04475, EC 2.6.1.17). Catalysed by acetylornithine/N-succinyldiaminopimelate aminotransferase: HUF19_12485; N-succinyldiaminopimelate aminotransferase: HUF19_15255.
(7) N-Succinyl-LL-2,6-diaminoheptanedioate => LL-2,6-Diaminoheptanedioate. N-Succinyl-LL-2,6-diaminoheptanedioate + H2O <=> Succinate + LL-2,6-Diaminoheptanedioate (R02734, EC 3.5.1.18). Catalysed by succinyl-diaminopimelate desuccinylase: dapE (HUF19_07175).
(8) LL-2,6-Diaminoheptanedioate <=> meso-2,6-Diaminoheptanedioate (R02735, EC 5.1.1.7). Catalysed by diaminopimelate epimerase: dapF (HUF19_17120).
(9) meso-2,6-Diaminoheptanedioate => L-Lysine. meso-2,6-Diaminoheptanedioate <=> L-Lysine + CO2 (R00451, EC 4.1.1.20). Catalysed by diaminopimelate decarboxylase: lysA (HUF19_17125).

Further reactions
- meso-2,6-Diaminoheptanedioate => UDP-N-acetylmuramoyl-L-alanyl-gamma-D-glutamyl-meso-2,6-diaminopimelate. ATP + UDP-N-acetylmuramoyl-L-alanyl-D-glutamate + meso-2,6-Diaminoheptanedioate <=> ADP + Orthophosphate + UDP-N-acetylmuramoyl-L-alanyl-gamma-D-glutamyl-meso-2,6-diaminopimelate (R02788, EC 6.3.2.13). Catalysed by UDP-N-acetylmuramoyl-L-alanyl-D-glutamate--2,6-diaminopimelate ligase: HUF19_04715.
- UDP-N-acetylmuramoyl-L-alanyl-gamma-D-glutamyl-meso-2,6-diaminopimelate => UDP-N-acetylmuramoyl-L-alanyl-D-glutamyl-6-carboxy-L-lysyl-D-alanyl-D-alanine. ATP + UDP-N-acetylmuramoyl-L-alanyl-gamma-D-glutamyl-meso-2,6-diaminopimelate + D-Alanyl-D-alanine <=> ADP + Orthophosphate + UDP-N-acetylmuramoyl-L-alanyl-D-glutamyl-6-carboxy-L-lysyl-D-alanyl-D-alanine (R04617, EC 6.3.2.10). Catalysed by UDP-N-acetylmuramoyl-tripeptide--D-alanyl-D-alanine ligase: HUF19_04720.

Modules complete in this genome
- Lysine biosynthesis, succinyl-DAP pathway, aspartate => lysine (M00016)
